A KEGG organism pathway
Organism: Candidatus Methylopumilus rimovensis (Prokaryotes > Bacteria > Betaproteobacteria > Methylopumilus)
Projected from a reference pathway through KEGG orthologs, so not all of it need apply to this organism.
Only part of this genome's gene assignments is listed here.

Reaction sequence 1:
1) beta-D-Glucose 6-phosphate => D-Glucono-1,5-lactone 6-phosphate. beta-D-Glucose 6-phosphate + NADP+ <=> D-Glucono-1,5-lactone 6-phosphate + NADPH + H+ (R02736, EC 1.1.1.363, 1.1.1.49). Catalysed by glucose-6-phosphate 1-dehydrogenase: zwf (FIT61_04000). Alternatively: beta-D-Glucose 6-phosphate + NAD+ <=> D-Glucono-1,5-lactone 6-phosphate + NADH + H+ (R10907, EC 1.1.1.363). Catalysed by glucose-6-phosphate 1-dehydrogenase: zwf.
2) D-Glucono-1,5-lactone 6-phosphate => 6-Phospho-D-gluconate. D-Glucono-1,5-lactone 6-phosphate + H2O <=> 6-Phospho-D-gluconate (R02035, EC 3.1.1.31). Catalysed by 6-phosphogluconolactonase: pgl (FIT61_03990).
3) 6-Phospho-D-gluconate => D-Ribulose 5-phosphate. 6-Phospho-D-gluconate + NADP+ <=> D-Ribulose 5-phosphate + CO2 + NADPH + H+ (R01528, EC 1.1.1.44). Catalysed by 6-phosphogluconate dehydrogenase: gnd (FIT61_03995). Alternatively: 6-Phospho-D-gluconate + NAD+ <=> D-Ribulose 5-phosphate + CO2 + NADH + H+ (R10221, EC 1.1.1.343). Catalysed by 6-phosphogluconate dehydrogenase: gnd.

Reaction sequence 2 (genes listed for only part of it):
1) D-Fructose 6-phosphate + D-Glyceraldehyde 3-phosphate <=> D-Erythrose 4-phosphate + D-Xylulose 5-phosphate (R01067, EC 2.2.1.1). Catalysed by transketolase: tkt (FIT61_01415).
2) D-Erythrose 4-phosphate + D-Fructose 6-phosphate <=> Sedoheptulose 7-phosphate + D-Glyceraldehyde 3-phosphate. Sedoheptulose 7-phosphate + D-Glyceraldehyde 3-phosphate <=> D-Erythrose 4-phosphate + D-Fructose 6-phosphate (R08575, EC 2.2.1.2). Catalysed by transaldolase: tal (FIT61_03005).
3) Sedoheptulose 7-phosphate + D-Glyceraldehyde 3-phosphate <=> D-Ribose 5-phosphate + D-Xylulose 5-phosphate (R01641, EC 2.2.1.1). Catalysed by transketolase: tkt.
4) D-Xylulose 5-phosphate <=> D-Ribulose 5-phosphate. Reaction R01529.
5) D-Ribulose 5-phosphate <=> D-Ribose 5-phosphate. D-Ribose 5-phosphate <=> D-Ribulose 5-phosphate (R01056, EC 5.3.1.6). Catalysed by ribose 5-phosphate isomerase A: rpiA (FIT61_03855), rpiA (FIT61_06365).

Further reactions:
- D-Ribulose 5-phosphate + Formaldehyde <=> D-arabino-Hex-3-ulose 6-phosphate (R05338, EC 4.1.2.43). Catalysed by 3-hexulose-6-phosphate synthase: hxlA (FIT61_03010).
- 2-Dehydro-3-deoxy-6-phospho-D-gluconate <=> D-Glyceraldehyde 3-phosphate + Pyruvate (R05605, EC 4.1.2.14). Catalysed by 2-dehydro-3-deoxyphosphogluconate aldolase / (4S)-4-hydroxy-2-oxoglutarate aldolase: eda (FIT61_01990).
- alpha-D-Ribose 1-phosphate <=> D-Ribose 5-phosphate (R01057, EC 5.4.2.2). Catalysed by phosphomannomutase / phosphoglucomutase: FIT61_04135.

Name of this pathway: Pentose phosphate pathway - Candidatus Methylopumilus rimovensis
KEGG pathway mrk00030
Class: Metabolism > Carbohydrate metabolism

The pentose phosphate pathway is a process of glucose turnover that produces NADPH as reducing equivalents and pentoses as essential parts of nucleotides. There are two different phases in the pathway. One is irreversible oxidative phase in which glucose-6P is converted to ribulose-5P by oxidative decarboxylation, and NADPH is generated. The other is reversible non-oxidative phase in which phosphorylated sugars are interconverted to generate xylulose-5P, ribulose-5P, and ribose-5P. Phosphoribosyl pyrophosphate (PRPP) formed from ribose-5P is an activated compound used in the biosynthesis of histidine and purine/pyrimidine nucleotides. This pathway map also shows the Entner-Doudoroff pathway where 6-P-gluconate is dehydrated and then cleaved into pyruvate and glyceraldehyde-3P.

Modules complete in this genome:
- Pentose phosphate pathway, oxidative phase, glucose-6P => ribulose-5P (M00006)
- Pentose phosphate pathway, non-oxidative phase, fructose-6P => ribose-5P (M00007)
- Entner-Doudoroff pathway, glucose-6P => glyceraldehyde-3P + pyruvate (M00008)
- Pentose phosphate pathway, archaea, fructose-6P => ribose-5P (M00580)
